UMP biosynthesis via salvage pathway in Hermetia illucens

Class: Pyrimidine metabolism. Proteins placed by automatic annotation (unreviewed entries).

Sub-pathway: UMP from uridine
Step 1 of 1: uridine/cytidine kinase (EC 2.7.1.48). Genes: HERILL_LOCUS563 (A0A7R8UAM0)
  uridine + ATP = UMP + ADP + H(+) [RHEA:16825]
  cytidine + ATP = CMP + ADP + H(+) [RHEA:24674]
Step 1 of 1: uridine/cytidine kinase (EC 2.7.1.48). Genes: HERILL_LOCUS563 (A0A7R8UAK7), HERILL_LOCUS15622 (A0A7R8V753)
  cytidine + ATP = CMP + ADP + H(+) [RHEA:24674]
  uridine + ATP = UMP + ADP + H(+) [RHEA:16825]
